Organism: Actinidia chinensis
Source: MapMan bin assignment (PLAZA 5.0)

Genes assigned to this bin (3):
- Actinidia17925
- Actinidia20972
- Actinidia21373

MapMan bin: Chromatin organisation > nucleosome remodeling > SWR1 chromatin remodeling complex > SWR1/NuA4-complexes shared module > recruitment factor component SWC4
Identifier: 12.4.4.7.3
Parent bin: Chromatin organisation > nucleosome remodeling > SWR1 chromatin remodeling complex > SWR1/NuA4-complexes shared module
